A KEGG organism pathway
Organism: Chlamydia buteonis (Prokaryotes > Bacteria > Chlamydiota > Chlamydia)
Derived from the reference map by orthology, which does not show that the pathway is active here.

[Reactions]
* UDP-N-acetyl-alpha-D-glucosamine => UDP-N-acetyl-3-(1-carboxyvinyl)-D-glucosamine. Phosphoenolpyruvate + UDP-N-acetyl-alpha-D-glucosamine <=> UDP-N-acetyl-3-(1-carboxyvinyl)-D-glucosamine + Orthophosphate (R00660, EC 2.5.1.7). Catalysed by UDP-N-acetylglucosamine 1-carboxyvinyltransferase: murA (HBN95_04630).
* UDP-N-acetyl-3-(1-carboxyvinyl)-D-glucosamine => UDP-N-acetylmuramate. UDP-N-acetylmuramate + NAD+ <=> UDP-N-acetyl-3-(1-carboxyvinyl)-D-glucosamine + NADH + H+ (R03191, EC 1.3.1.98). Catalysed by UDP-N-acetylmuramate dehydrogenase: murB (HBN95_01685).
* UDP-N-acetylmuramoyl-L-alanine => UDP-N-acetylmuramoyl-L-alanyl-D-glutamate. ATP + UDP-N-acetylmuramoyl-L-alanine + D-Glutamate <=> ADP + Orthophosphate + UDP-N-acetylmuramoyl-L-alanyl-D-glutamate (R02783, EC 6.3.2.9). Catalysed by UDP-N-acetylmuramoylalanine--D-glutamate ligase: HBN95_01240.
* UDP-N-acetylmuramoyl-L-alanyl-gamma-D-glutamyl-L-lysine + D-Alanyl-D-alanine => UDPMurNAc(oyl-L-Ala-D-gamma-Glu-L-Lys-D-Ala-D-Ala). ATP + UDP-N-acetylmuramoyl-L-alanyl-gamma-D-glutamyl-L-lysine + D-Alanyl-D-alanine <=> ADP + Orthophosphate + UDPMurNAc(oyl-L-Ala-D-gamma-Glu-L-Lys-D-Ala-D-Ala) (R04573, EC 6.3.2.10). Catalysed by UDP-N-acetylmuramoyl-tripeptide--D-alanyl-D-alanine ligase: HBN95_01230.
* UDPMurNAc(oyl-L-Ala-D-gamma-Glu-L-Lys-D-Ala-D-Ala) + di-trans,poly-cis-Undecaprenyl phosphate => MurAc(oyl-L-Ala-D-gamma-Glu-L-Lys-D-Ala-D-Ala)-diphospho-undecaprenol. UDPMurNAc(oyl-L-Ala-D-gamma-Glu-L-Lys-D-Ala-D-Ala) + di-trans,poly-cis-Undecaprenyl phosphate <=> UMP + MurAc(oyl-L-Ala-D-gamma-Glu-L-Lys-D-Ala-D-Ala)-diphospho-undecaprenol (R05629, EC 2.7.8.13). Catalysed by phospho-N-acetylmuramoyl-pentapeptide-transferase: HBN95_01235.
* MurAc(oyl-L-Ala-D-gamma-Glu-L-Lys-D-Ala-D-Ala)-diphospho-undecaprenol => Undecaprenyl-diphospho-N-acetylmuramoyl-(N-acetylglucosamine)-L-alanyl-gamma-D-glutamyl-L-lysyl-D-alanyl-D-alanine. MurAc(oyl-L-Ala-D-gamma-Glu-L-Lys-D-Ala-D-Ala)-diphospho-undecaprenol + UDP-N-acetyl-alpha-D-glucosamine <=> Undecaprenyl-diphospho-N-acetylmuramoyl-(N-acetylglucosamine)-L-alanyl-gamma-D-glutamyl-L-lysyl-D-alanyl-D-alanine + UDP (R05662, EC 2.4.1.227). Catalysed by UDP-N-acetylglucosamine--N-acetylmuramyl-(pentapeptide) pyrophosphoryl-undecaprenol N-acetylglucosamine transferase: murG (HBN95_01255).
* UDP-N-acetylmuramoyl-L-alanyl-D-glutamate => UDP-N-acetylmuramoyl-L-alanyl-gamma-D-glutamyl-meso-2,6-diaminopimelate. ATP + UDP-N-acetylmuramoyl-L-alanyl-D-glutamate + meso-2,6-Diaminoheptanedioate <=> ADP + Orthophosphate + UDP-N-acetylmuramoyl-L-alanyl-gamma-D-glutamyl-meso-2,6-diaminopimelate (R02788, EC 6.3.2.13). Catalysed by UDP-N-acetylmuramoyl-L-alanyl-D-glutamate--2,6-diaminopimelate ligase: HBN95_03635.
* UDP-N-acetylmuramoyl-L-alanyl-gamma-D-glutamyl-meso-2,6-diaminopimelate + D-Alanyl-D-alanine => UDP-N-acetylmuramoyl-L-alanyl-D-glutamyl-6-carboxy-L-lysyl-D-alanyl-D-alanine. ATP + UDP-N-acetylmuramoyl-L-alanyl-gamma-D-glutamyl-meso-2,6-diaminopimelate + D-Alanyl-D-alanine <=> ADP + Orthophosphate + UDP-N-acetylmuramoyl-L-alanyl-D-glutamyl-6-carboxy-L-lysyl-D-alanyl-D-alanine (R04617, EC 6.3.2.10). Catalysed by UDP-N-acetylmuramoyl-tripeptide--D-alanyl-D-alanine ligase: HBN95_01230.
* UDP-N-acetylmuramoyl-L-alanyl-D-glutamyl-6-carboxy-L-lysyl-D-alanyl-D-alanine + di-trans,poly-cis-Undecaprenyl phosphate => Undecaprenyl-diphospho-N-acetylmuramoyl-L-alanyl-D-glutamyl-meso-2,6-diaminopimeloyl-D-alanyl-D-alanine. UDP-N-acetylmuramoyl-L-alanyl-D-glutamyl-6-carboxy-L-lysyl-D-alanyl-D-alanine + di-trans,poly-cis-Undecaprenyl phosphate <=> UMP + Undecaprenyl-diphospho-N-acetylmuramoyl-L-alanyl-D-glutamyl-meso-2,6-diaminopimeloyl-D-alanyl-D-alanine (R05630, EC 2.7.8.13). Catalysed by phospho-N-acetylmuramoyl-pentapeptide-transferase: HBN95_01235.
* Undecaprenyl-diphospho-N-acetylmuramoyl-L-alanyl-D-glutamyl-meso-2,6-diaminopimeloyl-D-alanyl-D-alanine => Undecaprenyl-diphospho-N-acetylmuramoyl-(N-acetylglucosamine)-L-alanyl-D-glutamyl-meso-2,6-diaminopimeloyl-D-alanyl-D-alanine. Undecaprenyl-diphospho-N-acetylmuramoyl-L-alanyl-D-glutamyl-meso-2,6-diaminopimeloyl-D-alanyl-D-alanine + UDP-N-acetyl-alpha-D-glucosamine <=> Undecaprenyl-diphospho-N-acetylmuramoyl-(N-acetylglucosamine)-L-alanyl-D-glutamyl-meso-2,6-diaminopimeloyl-D-alanyl-D-alanine + UDP (R05032, EC 2.4.1.227). Catalysed by UDP-N-acetylglucosamine--N-acetylmuramyl-(pentapeptide) pyrophosphoryl-undecaprenol N-acetylglucosamine transferase: murG.
* UDP-N-acetyl-3-(1-carboxyvinyl)-D-glucosamine => UDP-N-acetylmuramate. UDP-N-acetylmuramate + NADP+ <=> UDP-N-acetyl-3-(1-carboxyvinyl)-D-glucosamine + NADPH + H+ (R03192, EC 1.3.1.98). Catalysed by UDP-N-acetylmuramate dehydrogenase: murB.
* D-Alanine <=> D-Alanyl-D-alanine. ATP + 2 D-Alanine <=> ADP + Orthophosphate + D-Alanyl-D-alanine (R01150, EC 6.3.2.4). Catalysed by D-alanine-D-alanine ligase: HBN95_01260.
* trans,trans-Farnesyl diphosphate => di-trans,poly-cis-Undecaprenyl diphosphate. trans,trans-Farnesyl diphosphate + 8 Isopentenyl diphosphate <=> di-trans,poly-cis-Undecaprenyl diphosphate + 8 Diphosphate (R06447, EC 2.5.1.31). Catalysed by undecaprenyl diphosphate synthase: HBN95_04605.

[Other genes on the map]
* ftsW (HBN95_01250): putative lipid II flippase FtsW [K03588; EC 2.4.99.28]
* HBN95_01050: FtsW/RodA/SpoVE family cell cycle protein [K05837; EC 2.4.99.28]
* HBN95_03640: penicillin-binding protein 2 [K03587; EC 3.4.16.4]
* HBN95_00105: D-alanyl-D-alanine carboxypeptidase [K07258; EC 3.4.16.4]

Name of this pathway: Peptidoglycan biosynthesis - Chlamydia buteonis
KEGG pathway cbue00550
Class: Metabolism > Glycan biosynthesis and metabolism
